Pathway: Chloroalkane and chloroalkene degradation - Clavibacter californiensis
KEGG pathway ccaf00625
Organism: Clavibacter californiensis (Prokaryotes > Bacteria > Actinomycetota > Clavibacter)
Derived from the reference map by orthology, which does not show that the pathway is active here.
Only part of this genome's gene assignments is listed here.
Class: Metabolism > Xenobiotics biodegradation and metabolism

## Reactions
* trans-3-Chloro-2-propene-1-ol => trans-3-Chloroallyl aldehyde. trans-3-Chloro-2-propene-1-ol + NAD+ <=> trans-3-Chloroallyl aldehyde + NADH + H+ (R05233, EC 1.1.1.1). Catalysed by alcohol dehydrogenase, propanol-preferring: FGD68_08455, FGD68_13105.
* cis-3-Chloro-2-propene-1-ol => cis-3-Chloroallyl aldehyde. cis-3-Chloro-2-propene-1-ol + NAD+ <=> cis-3-Chloroallyl aldehyde + NADH + H+ (R05234, EC 1.1.1.1). Catalysed by alcohol dehydrogenase, propanol-preferring: FGD68_08455, FGD68_13105.
